SapurV1A.0151s0080 targets
Salix purpurea, PlantRegMap

Method: promoter motif matches that lie in conserved elements or pass the FunTFBS conservation filter

Targets with a motif in a conserved element (33):
SapurV1A.0105s0140, SapurV1A.2692s0010, SapurV1A.2718s0010, SapurV1A.0001s0900, SapurV1A.0029s0660, SapurV1A.0384s0090, SapurV1A.0168s0260, SapurV1A.1318s0060, SapurV1A.0208s0130, SapurV1A.0168s0020, SapurV1A.0102s0470, SapurV1A.0535s0100, SapurV1A.0363s0040, SapurV1A.0841s0060, SapurV1A.0350s0100, SapurV1A.0232s0020, SapurV1A.1081s0090, SapurV1A.1007s0050, SapurV1A.0123s0280, SapurV1A.0114s0430, SapurV1A.0192s0180, SapurV1A.0040s0440, SapurV1A.0507s0230, SapurV1A.0076s0250, SapurV1A.0076s0480,
SapurV1A.0114s0400, SapurV1A.0344s0110, SapurV1A.0009s1190, SapurV1A.0365s0220, SapurV1A.2077s0040, SapurV1A.0636s0160, SapurV1A.0041s0130, SapurV1A.3696s0010
